L-lysine biosynthesis via AAA pathway in Robiginitalea myxolifaciens

Class: Amino-acid biosynthesis. Proteins placed by automatic annotation (unreviewed entries).

Sub-pathway: L-lysine from L-alpha-aminoadipate (fungal route)
Step 3 of 3: saccharopine dehydrogenase (NAD(+), L-lysine-forming) (EC 1.5.1.7). Genes: SAMN04490243_2675 (A0A1I6HFA3)
  L-saccharopine + NAD(+) + H2O = L-lysine + 2-oxoglutarate + NADH + H(+) [RHEA:12440]
